Cofactor and Prosthetic Group Biosynthesis in Aquimonas voraii DSM 16957
Subsystem of EMBL GEMs Aquimonas voraii DSM 16957, a genome-scale metabolic model of Aquimonas voraii DSM 16957. It holds 124 reactions and 105 genes.
The model file names no subsystems; reactions are grouped by the subsystem or pathway that their identifiers have in BiGG, VMH, KEGG or MetaCyc, so a group may be only a fragment of its pathway.

reaction | equation | compartment | EC | gene rule | PMID
4-aminobenzoate synthase | 4-amino-4-deoxychorismate -> 4-Aminobenzoate + H+ + Pyruvate | cytosol | 4.1.3.38 | WP_091237519.1 or WP_091237521.1 | -
Dihydropteroate synthase | 4-Aminobenzoate + 6-hydroxymethyl-dihydropterin pyrophosphate -> Dihydropteroate + Diphosphate | cytosol | 2.5.1.15 | WP_091240342.1 | -
Dihydrofolate synthase | ATP + Dihydropteroate + L-Glutamate -> ADP + 7,8-Dihydrofolate + H+ + Phosphate | cytosol | 6.3.2.17 | WP_091243762.1 | -
Dihydrofolate reductase | 7,8-Dihydrofolate + H+ + NADPH <-> NADP+ + 5,6,7,8-Tetrahydrofolate | cytosol | 1.5.1.3 | WP_091238144.1 or WP_091242025.1 | -
1-deoxy-D-xylulose 5-phosphate synthase | Glyceraldehyde 3-phosphate + H+ + Pyruvate -> CO2 + 1-deoxy-D-xylulose 5-phosphate | cytosol | 2.2.1.7 | WP_091243207.1 | -
1-deoxy-D-xylulose reductoisomerase | 1-deoxy-D-xylulose 5-phosphate + H+ + NADPH -> 2-C-methyl-D-erythritol 4-phosphate + NADP+ | cytosol | 1.1.1.267 | WP_091237993.1 | -
2-C-methyl-D-erythritol 4-phosphate cytidylyltransferase | 2-C-methyl-D-erythritol 4-phosphate + CTP + H+ -> 4-(cytidine 5'-diphospho)-2-C-methyl-D-erythritol + Diphosphate | cytosol | 2.7.7.60 | WP_091238323.1 | -
4-(cytidine 5'-diphospho)-2-C-methyl-D-erythritol kinase | 4-(cytidine 5'-diphospho)-2-C-methyl-D-erythritol + ATP -> 2-phospho-4-(cytidine 5'-diphospho)-2-C-methyl-D-erythritol + ADP + H+ | cytosol | 2.7.1.148 | WP_091243897.1 | -
2-C-methyl-D-erythritol 2,4-cyclodiphosphate synthase | 2-phospho-4-(cytidine 5'-diphospho)-2-C-methyl-D-erythritol -> 2-C-methyl-D-erythritol 2,4-cyclodiphosphate + CMP | cytosol | 4.6.1.12 | WP_091243520.1 | -
2C-methyl-D-erythritol 2,4 cyclodiphosphate dehydratase | 2-C-methyl-D-erythritol 2,4-cyclodiphosphate + NADH -> 1-hydroxy-2-methyl-2-(E)-butenyl 4-diphosphate + H2O + NAD+ | cytosol | - | WP_091240587.1 | -
1-hydroxy-2-methyl-2-(E)-butenyl 4-diphosphate reductase (dmpp) | H+ + 1-hydroxy-2-methyl-2-(E)-butenyl 4-diphosphate + NADH -> Dimethylallyl diphosphate + H2O + NAD+ | cytosol | 1.17.1.2 | WP_091240604.1 or WP_091244434.1 | -
Dimethylallyltranstransferase | Dimethylallyl diphosphate + Isopentenyl diphosphate -> Geranyl diphosphate + Diphosphate | cytosol | 2.5.1.1 | WP_091237571.1 | -
Geranyltranstransferase | Geranyl diphosphate + Isopentenyl diphosphate -> Farnesyl diphosphate + Diphosphate | cytosol | 2.5.1.10 | WP_091237571.1 | -
Heme O synthase | Farnesyl diphosphate + H2O + Protoheme -> Heme O + Diphosphate | cytosol | 2.5.1.- | WP_091243494.1 | -
Octaprenyl pyrophosphate synthase | Farnesyl diphosphate + 5 Isopentenyl diphosphate -> All-trans-Octaprenyl diphosphate + 5 Diphosphate | cytosol | 2.5.1.90 | WP_091239480.1 | -
1,4-dihydroxy-2-naphthoate octaprenyltransferase | 1,4-Dihydroxy-2-naphthoate + All-trans-Octaprenyl diphosphate -> 2-Demethylmenaquinone 8 + CO2 + H+ + Diphosphate | cytosol | - | - | -
S-adenosylmethione:2-demethylmenaquinone methyltransferase | 2-Demethylmenaquinone 8 + S-Adenosyl-L-methionine -> S-Adenosyl-L-homocysteine + H+ + Menaquinone 8 | cytosol | - | WP_091239975.1 or WP_091241218.1 | -
Hydroxybenzoate octaprenyltransferase | 4-Hydroxybenzoate + All-trans-Octaprenyl diphosphate -> 3-Octaprenyl-4-hydroxybenzoate + Diphosphate | cytosol | 2.5.1.39 | WP_091244585.1 | -
Octaprenyl-hydroxybenzoate decarboxylase | 3-Octaprenyl-4-hydroxybenzoate + H+ -> 2-Octaprenylphenol + CO2 | cytosol | 4.1.1.98 | - | -
2-Octaprenylphenol hydroxylase | 2-Octaprenylphenol + 0.5 O2 -> 2-Octaprenyl-6-hydroxyphenol | cytosol | - | WP_091241477.1 | -
Undecaprenyl diphosphate synthase | Farnesyl diphosphate + 8 Isopentenyl diphosphate -> 8 Diphosphate + Undecaprenyl diphosphate | cytosol | 2.5.1, 2.5.1.31, 2.5.1. | WP_091237997.1 | -
1-hydroxy-2-methyl-2-(E)-butenyl 4-diphosphate reductase (ipdp) | H+ + 1-hydroxy-2-methyl-2-(E)-butenyl 4-diphosphate + NADH -> H2O + Isopentenyl diphosphate + NAD+ | cytosol | 1.17.1.2 | WP_091240604.1 or WP_091244434.1 | -
Pyridoxine 5'-phosphate synthase | 1-deoxy-D-xylulose 5-phosphate + NAD+ + O-Phospho-4-hydroxy-L-threonine -> CO2 + H+ + 2 H2O + NADH + Pyridoxine 5'-phosphate + Phosphate | cytosol | - | WP_091239853.1 and WP_091242523.1 | -
Pyridoxine 5'-phosphate oxidase | O2 + Pyridoxine 5'-phosphate -> Hydrogen peroxide + Pyridoxal 5'-phosphate | cytosol | 1.4.3.5 | WP_091237965.1 or WP_091238471.1 | -
D-alanine transaminase | D-Alanine + Pyridoxal 5'-phosphate -> Pyridoxamine 5'-phosphate + Pyruvate | cytosol | - | WP_091241110.1 or WP_091241792.1 or (WP_091241110.1 and WP_091241792.1) | -
Hypothetical enyme | H2O + Pyridoxamine 5'-phosphate -> Phosphate + Pyridoxamine | cytosol | 3.1.3.74 | - | -
Pyridoxamine 5'-phosphate oxidase | H2O + O2 + Pyridoxamine 5'-phosphate -> Hydrogen peroxide + Ammonium + Pyridoxal 5'-phosphate | cytosol | 1.4.3.5 | WP_091237965.1 or WP_091238471.1 | -
Alanine transaminase | L-Alanine + Pyridoxal 5'-phosphate -> Pyridoxamine 5'-phosphate + Pyruvate | cytosol | - | WP_091241110.1 or WP_091241792.1 or (WP_091241110.1 and WP_091241792.1) | -
Pyridoxine 5-phosphate phosphatase | H2O + Pyridoxine 5'-phosphate -> Phosphate + Pyridoxine | cytosol | 3.1.3.74 | - | -
Thiazole phosphate synthesis | ATP + L-Cysteine + 1-deoxy-D-xylulose 5-phosphate + L-Tyrosine -> 4-Methyl-5-(2-phosphoethyl)-thiazole + L-Alanine + AMP + CO2 + H+ + H2O + Diphosphate + 4-Hydroxy-benzyl alcohol | cytosol | - | WP_091241812.1 | -
Thiamine-phosphate diphosphorylase | 2-Methyl-4-amino-5-hydroxymethylpyrimidine diphosphate + 4-Methyl-5-(2-phosphoethyl)-thiazole + H+ -> Diphosphate + Thiamin monophosphate | cytosol | 2.5.1.3 | WP_091237951.1 | -
Thiamine-phosphate kinase | ATP + Thiamin monophosphate -> ADP + Thiamine diphosphate | cytosol | 2.7.4.16 | WP_091241812.1 | -
Thiamin pyrophosphatase | H2O + Thiamine diphosphate -> H+ + Phosphate + Thiamin monophosphate | cytosol | 3.6.1.15 | WP_091239272.1 | -
Acidphosphatase | 2 H2O + Thiamine diphosphate -> H+ + 2 Phosphate + Thiamin | cytosol | 3.1.3.2 | - | -
S-adenosylmethione:2-demthylmenaquinole methyltransferase (menaquinone 8) | 2-Demethylmenaquinol 8 + S-Adenosyl-L-methionine -> S-Adenosyl-L-homocysteine + H+ + Menaquinol 8 | cytosol | 2.1.1.163 | WP_091237881.1 or WP_091238800.1 or WP_091239975.1 | -
4-amino-2-methyl-5-phosphomethylpyrimidine synthetase | 5-amino-1-(5-phospho-D-ribosyl)imidazole + H2O -> 4-Amino-2-methyl-5-phosphomethylpyrimidine + 2 Formate + 4 H+ | cytosol | - | WP_091242276.1 | -
Phosphomethylpyrimidine kinase | 4-Amino-2-methyl-5-phosphomethylpyrimidine + ATP -> 2-Methyl-4-amino-5-hydroxymethylpyrimidine diphosphate + ADP | cytosol | 2.7.4.7 | WP_091237951.1 | -
2-Methyl-4-amino-5-hydroxymethylpyrimidine diphosphatase | 2-Methyl-4-amino-5-hydroxymethylpyrimidine diphosphate + H2O -> 4-Amino-2-methyl-5-phosphomethylpyrimidine + H+ + Phosphate | cytosol | - | WP_091239272.1 | -
4-amino-2-methyl-5-phosphomethylpyrimidine synthetase | 5-amino-1-(5-phospho-D-ribosyl)imidazole + H2O + NAD+ -> 4-Amino-2-methyl-5-phosphomethylpyrimidine + 2 Formate + 3 H+ + NADH | cytosol | - | WP_091242276.1 | -
Aspartate 1-decarboxylase | L-Aspartate + H+ -> Beta-Alanine + CO2 | cytosol | 4.1.1.15 | - | -
Pantothenate synthase | Beta-Alanine + ATP + (R)-Pantoate -> AMP + H+ + (R)-Pantothenate + Diphosphate | cytosol | 6.3.2.1 | WP_091243020.1 | -
Pantothenate kinase | ATP + (R)-Pantothenate -> D-4'-Phosphopantothenate + ADP + H+ | cytosol | 2.7.1.33 | WP_091243421.1 | -
Phosphopantothenate-cysteine ligase | D-4'-Phosphopantothenate + CTP + L-Cysteine -> N-((R)-4-Phosphopantothenoyl)-L-cysteine + CMP + H+ + Diphosphate | cytosol | 6.3.2.5 | WP_091244665.1 | -
Phosphopantothenoylcysteine decarboxylase | N-((R)-4-Phosphopantothenoyl)-L-cysteine + H+ -> CO2 + Pantetheine 4'-phosphate | cytosol | 4.1.1.36 | WP_091244665.1 | -
Pantetheine-phosphate adenylyltransferase | ATP + H+ + Pantetheine 4'-phosphate -> Dephospho-CoA + Diphosphate | cytosol | 2.7.7.3 | WP_091245852.1 | -
Dephospho-CoA kinase | ATP + Dephospho-CoA -> ADP + CoA + H+ | cytosol | 2.7.1.24 | WP_091237573.1 | -
L-aspartate oxidase | L-Aspartate + Fumarate -> H+ + Iminoaspartate + Succinate | cytosol | 1.5.99 | WP_091245819.1 | -
Quinolinate synthase | Dihydroxyacetone phosphate + Iminoaspartate -> 2 H2O + Phosphate + Quinolinate | cytosol | 2.5.1.72 | WP_091245816.1 | -
Nicotinate-nucleotide diphosphorylase (carboxylating) | 2 H+ + 5-Phospho-alpha-D-ribose 1-diphosphate + Quinolinate -> CO2 + Nicotinate D-ribonucleotide + Diphosphate | cytosol | 2.4.2.19 | WP_091239934.1 | -
Biotin synthase (ala-L producing) | L-Cysteine + Dethiobiotin -> L-Alanine + Biotin + 2 H+ | cytosol | - | WP_091244591.1 | -
Biotin synthase | Dethiobiotin + 2 Sulfur <-> Biotin + Hydrogen sulfide | cytosol | 2.8.1.6 | - | -
Biotin synthase | S-Adenosyl-L-methionine + Dethiobiotin + Sulfur -> Biotin + 5'-Deoxyadenosine + H+ + L-Methionine | cytosol | 2.8.1.6 | WP_091244591.1 | -
5'-deoxyadenosine nuclosidase | 5'-Deoxyadenosine + H2O -> 5'-deoxyribose + Adenine | cytosol | - | - | -
3,4-Dihydroxy-2-butanone-4-phosphate synthase | D-Ribulose 5-phosphate -> 3,4-dihydroxy-2-butanone 4-phosphate + Formate + H+ | cytosol | 4.1.99.12 | WP_091241805.1 | -
Riboflavin synthase | 4-(1-D-Ribitylamino)-5-aminouracil + 3,4-dihydroxy-2-butanone 4-phosphate -> 6,7-Dimethyl-8-(1-D-ribityl)lumazine + 2 H2O + Phosphate | cytosol | 2.5.1.78 | WP_091241808.1 | -
Riboflavin synthase | 2 6,7-Dimethyl-8-(1-D-ribityl)lumazine -> 4-(1-D-Ribitylamino)-5-aminouracil + Riboflavin | cytosol | 2.5.1.9 | WP_091241802.1 or WP_091241808.1 | -
Riboflavin kinase | ATP + Riboflavin -> ADP + FMN + H+ | cytosol | 2.7.1.26 | WP_091243304.1 | -
FMN adenylyltransferase | ATP + FMN + H+ -> FAD + Diphosphate | cytosol | 2.7.7.2 | WP_091243304.1 | -
FMN reductase | FMN + H+ + NADH -> Reduced FMN + NAD+ | cytosol | 1.5.1.42 | WP_091240755.1 | -
2,3-dihydroxybenzoylserine hydrolase | 2,3-dihydroxybenzoylserine + H2O -> 2,3-Dihydroxybenzoate + L-Serine | cytosol | - | - | -
2,3-dihydroxybenzoate adenylate synthase | 2,3-Dihydroxybenzoate + ATP + H+ -> (2,3-Dihydroxybenzoyl)adenylate + Diphosphate | cytosol | 2.7.7.58 | - | -
Enterochelin synthase | 3 (2,3-Dihydroxybenzoyl)adenylate + 3 L-seryl-AMP -> 6 AMP + Enterochelin + 9 H+ | cytosol | - | - | -
(L-seryl)adenylate synthase | ATP + H+ + L-Serine <-> Diphosphate + L-seryl-AMP | cytosol | - | WP_091244815.1 | -
Erythrose 4-phosphate dehydrogenase | D-Erythrose 4-phosphate + H2O + NAD+ <-> 4-Phospho-D-erythronate + 2 H+ + NADH | cytosol | 1.2.1.72 | WP_091237562.1 | -
Erythronate 4-phosphate (4per) dehydrogenase | 4-Phospho-D-erythronate + NAD+ <-> H+ + NADH + 2-Oxo-3-hydroxy-4-phosphobutanoate | cytosol | 1.1.1.290 | - | -
O-Phospho-4-hydroxy-L-threonine:2-oxoglutarate aminotransferase | L-Glutamate + 2-Oxo-3-hydroxy-4-phosphobutanoate <-> 2-Oxoglutarate + O-Phospho-4-hydroxy-L-threonine | cytosol | 2.6.1.52 | WP_091240592.1 | -
4-Hydroxy-L-threonine synthase | H2O + O-Phospho-4-hydroxy-L-threonine -> 4-Hydroxy-L-threonine + Phosphate | cytosol | 4.2.3.1 | WP_091242073.1 | -
4-Hydroxy-L-threonine kinase | 4-Hydroxy-L-threonine + ATP -> ADP + H+ + O-Phospho-4-hydroxy-L-threonine | cytosol | 2.7.1 | - | -
GDP diphosphokinase | ATP + GDP -> AMP + H+ + Guanosine 3',5'-bis(diphosphate) | cytosol | 2.7.6.5 | WP_091237644.1 or WP_091245112.1 | -
Guanosine-3',5'-bis(diphosphate) 3'-diphosphatase | H2O + Guanosine 3',5'-bis(diphosphate) -> GDP + Diphosphate | cytosol | 3.1.7.2 | WP_091245112.1 | -
Gamma-glutamylcysteine synthetase | ATP + L-Cysteine + L-Glutamate -> ADP + Gamma-L-Glutamyl-L-cysteine + H+ + Phosphate | cytosol | 6.3.2.2 | - | -
Glutathione synthetase | ATP + Gamma-L-Glutamyl-L-cysteine + Glycine -> ADP + Reduced glutathione + H+ + Phosphate | cytosol | 6.3.2.3 | WP_091238951.1 | -
Formaldehyde glutathione ligase (spontaneous) | Formaldehyde + Reduced glutathione <-> Hydroxymethylglutathione | cytosol | 4.4.1.22 | none (spontaneous) | -
Formaldehyde dehydrogenase | Hydroxymethylglutathione + NAD+ <-> S-Formylglutathione + H+ + NADH | cytosol | 1.1.1, 1.1.1.284 | WP_091238530.1 | -
S-Formylglutathione hydralase | S-Formylglutathione + H2O -> Formate + Reduced glutathione + H+ | cytosol | 3.1.2.12 | WP_091238533.1 | -
Glutathione oxidoreductase | Oxidized glutathione + H+ + NADPH <-> 2 Reduced glutathione + NADP+ | cytosol | 1.8.1.7 | WP_091244603.1 | -
Glutathione hydralase (periplasmic) | Reduced glutathione + H2O -> Cys-Gly + L-Glutamate | periplasm | 3.4.19, 3.4.19.13 | WP_091245887.1 | -
GTP cyclohydrolase I | GTP + H2O -> 2-Amino-4-hydroxy-6-(erythro-1,2,3-trihydroxypropyl)dihydropteridine triphosphate + Formate + H+ | cytosol | 3.5.4.16 | WP_091239351.1 | -
Dihydroneopterin triphosphate pyrophosphatase | 2-Amino-4-hydroxy-6-(erythro-1,2,3-trihydroxypropyl)dihydropteridine triphosphate + H2O -> Dihydroneopterin monophosphate + H+ + Diphosphate | cytosol | 3.6.1.67 | WP_091238520.1 or WP_091238664.1 or WP_091242554.1 or WP_091244060.1 | -
Dihydroneopterin monophosphate dephosphorylase | Dihydroneopterin monophosphate + H2O -> Dihydroneopterin + Phosphate | cytosol | 3.6.1.- | WP_091238520.1 or WP_091238664.1 or WP_091242554.1 | -
Dihydroneopterin aldolase reversible | Dihydroneopterin <-> 6-hydroxymethyl dihydropterin + Glycolaldehyde | cytosol | 4.1.2.25 | WP_091239623.1 | -
6-hydroxymethyl-dihydropterin pyrophosphokinase | 6-hydroxymethyl dihydropterin + ATP -> 6-hydroxymethyl-dihydropterin pyrophosphate + AMP + H+ | cytosol | 2.7.6.3 | WP_091239624.1 or WP_091243298.1 | -
GTP cyclohydrolase II (25drapp) | GTP + 3 H2O -> 2,5-Diamino-6-(ribosylamino)-4-(3H)-pyrimidinone 5'-phosphate + Formate + 2 H+ + Diphosphate | cytosol | 3.5.4.25 | - | -
Diaminohydroxyphosphoribosylaminopryrimidine deaminase (25drapp) | 2,5-Diamino-6-(ribosylamino)-4-(3H)-pyrimidinone 5'-phosphate + H+ + H2O -> 5-Amino-6-(5'-phosphoribosylamino)uracil + Ammonium | cytosol | 3.5.4.26 | WP_091242042.1 | -
5-amino-6-(5-phosphoribosylamino)uracil reductase | 5-Amino-6-(5'-phosphoribosylamino)uracil + H+ + NADPH -> 5-Amino-6-(5'-phosphoribitylamino)uracil + NADP+ | cytosol | 1.1.1.193 | WP_091242042.1 | -
Pyrimidine phosphatase | 5-Amino-6-(5'-phosphoribitylamino)uracil + H2O -> 4-(1-D-Ribitylamino)-5-aminouracil + Phosphate | cytosol | 3.1.3.- | WP_091242965.1 | -
GTP diphosphokinase | ATP + GTP -> AMP + Guanosine 3'-diphosphate 5'-triphosphate + H+ | cytosol | 2.7.6.5 | WP_091237644.1 | -
Guanosine 3'-diphosphate 5'-triphosphate 3'-diphosphatase | Guanosine 3'-diphosphate 5'-triphosphate + H2O -> GTP + Diphosphate | cytosol | 3.1.7.2 | WP_091245112.1 | -
Guanosine-5'-triphosphate,3'-diphosphate diphosphatase | Guanosine 3'-diphosphate 5'-triphosphate + H2O -> H+ + Phosphate + Guanosine 3',5'-bis(diphosphate) | cytosol | 3.6.1.40 | WP_091239361.1 | -
Hydroxyethylthiazole kinase | 4-Methyl-5-(2-hydroxyethyl)-thiazole + ATP -> 4-Methyl-5-(2-phosphoethyl)-thiazole + ADP + H+ | cytosol | 2.7.1.50 | - | -
Hydroxymethylpyrimidine kinase (ATP) | 4-Amino-5-hydroxymethyl-2-methylpyrimidine + ATP -> 4-Amino-2-methyl-5-phosphomethylpyrimidine + ADP + H+ | cytosol | 2.7.1.49 | WP_091237951.1 | -
Lipoyl(octanoyl) transferase | H+ + Octanoyl-ACP (n-C8:0ACP) -> Acyl carrier protein + Octanoate (protein bound) | cytosol | - | WP_091241772.1 | -
Lipoate synthase | [4Fe-4S] iron-sulfur cluster + 2 S-Adenosyl-L-methionine + H+ + NAD+ + Octanoate (protein bound) -> [2Fe-2S] iron-sulfur cluster + 2 5'-Deoxyadenosine + 2 Fe2+ + Lipoate (protein bound) + 2 L-Methionine + NADH | cytosol | - | WP_091241775.1 | -
Biotin synthase | [2Fe-2S] iron-sulfur cluster + S-Adenosyl-L-methionine + Dethiobiotin -> [2Fe-1S] desulfurated iron-sulfur cluster + Biotin + 5'-Deoxyadenosine + H+ + L-Methionine | cytosol | - | WP_091244591.1 | -
SUF [2Fe-2S] regeneration | [2Fe-1S] desulfurated iron-sulfur cluster + ATP + H2O + SufBCD scaffold complex + SufSE with bound sulfur -> ADP + 5 H+ + Phosphate + SufBCD with bound [2Fe-2S] cluster + SufSE sulfur acceptor complex | cytosol | - | WP_091239522.1 and WP_091239523.1 and WP_091239526.1 and WP_091239528.1 and WP_091243621.1 | -
SUF [2Fe-2S] Synthesis II | ATP + FADH2 + 2 Fe2+ + H2O + SufBCD with bound [2Fe-2S] cluster + 2 SufSE with bound sulfur -> ADP + FAD + 7 H+ + Phosphate + SufBCD with two bound [2Fe-2S] clusters + 2 SufSE sulfur acceptor complex | cytosol | - | - | -
SUF [4Fe-4S] Reduction | FADH2 + 2 H+ + SufBCD with two bound [2Fe-2S] clusters -> FAD + SufBCD with bound [4Fe-4S] cluster | cytosol | - | WP_091239522.1 and WP_091239523.1 and WP_091239526.1 | -
SUF [4Fe-4S] Transfer | 4 H+ + SufBCD with bound [4Fe-4S] cluster -> [4Fe-4S] iron-sulfur cluster + SufBCD scaffold complex | cytosol | - | WP_091239054.1 and WP_091239522.1 and WP_091239523.1 and WP_091239526.1 | -
SUF Cysteine desulfuration | L-Cysteine + SufSE sulfur acceptor complex -> L-Alanine + SufSE with bound sulfur | cytosol | - | WP_091239528.1 and WP_091243621.1 | -
SUF [2Fe-2S] Transfer | 4 H+ + SufBCD with bound [2Fe-2S] cluster -> [2Fe-2S] iron-sulfur cluster + SufBCD scaffold complex | cytosol | - | WP_091239054.1 and WP_091239522.1 and WP_091239523.1 and WP_091239526.1 | -
Ferrochelatase | Fe2+ + Protoporphyrin -> 2 H+ + Protoheme | cytosol | 4.99.1.1 | WP_091240199.1 | -
Sirohydrochlorin ferrochelatase | Fe2+ + Sirohydrochlorin -> 3 H+ + Siroheme | cytosol | 4.99.1.4 | WP_091241272.1 | -
3-methyl-2-oxobutanoate hydroxymethyltransferase | 3-Methyl-2-oxobutanoate + H2O + 5,10-Methylenetetrahydrofolate -> 2-Dehydropantoate + 5,6,7,8-Tetrahydrofolate | cytosol | 2.1.2.11 | WP_091243021.1 | -
2-dehydropantoate 2-reductase | 2-Dehydropantoate + H+ + NADPH -> NADP+ + (R)-Pantoate | cytosol | 1.1.1.169 | WP_091241563.1 | -
NAD diphosphatase | H2O + NAD+ -> AMP + 2 H+ + NMN | cytosol | 3.6.1.9 | WP_091238758.1 or WP_091242311.1 | -
Nicotinamide-nucleotide adenylyltransferase | ATP + H+ + NMN -> NAD+ + Diphosphate | cytosol | 2.7.7.18 | WP_091238208.1 or WP_091244520.1 | -
NAD kinase | ATP + NAD+ -> ADP + H+ + NADP+ | cytosol | 2.7.1.23 | WP_091238696.1 | -
NAD nucleosidase | H2O + NAD+ -> ADPribose + H+ + Nicotinamide | cytosol | 3.5.1.- | - | -
NAD synthase (nh3) | ATP + Deamino-NAD+ + Ammonium -> AMP + H+ + NAD+ + Diphosphate | cytosol | 6.3.1.5 | WP_091239273.1 or WP_091239919.1 or WP_091241675.1 | -
Nmn hydrolysis | H2O + NMN -> Phosphate + N Ribosylnicotinamide C11H15N2O5 | extracellular space | 3.1.3.5 | WP_091241413.1 | -
Naphthoate synthase | O-Succinylbenzoyl-CoA -> CoA + 1,4-Dihydroxy-2-naphthoate | cytosol | 4.1.3.36 | WP_091244466.1 | -
Pyridoxal kinase | ATP + Pyridoxal -> ADP + H+ + Pyridoxal 5'-phosphate | cytosol | 2.7.1.35 | - | -
Coproporphyrinogen oxidase (O2 required) | Coproporphyrinogen III + 2 H+ + O2 -> 2 CO2 + 2 H2O + Protoporphyrinogen IX | cytosol | 1.3.3.3 | WP_091242222.1 | -
Protoporphyrinogen oxidase (aerobic) | 1.5 O2 + Protoporphyrinogen IX -> 3 H2O + Protoporphyrin | cytosol | 1.3.3.4 | WP_091237903.1 or WP_091240750.1 | -
Oxygen Independent coproporphyrinogen-III oxidase | 2 S-Adenosyl-L-methionine + Coproporphyrinogen III -> 2 CO2 + 2 5'-Deoxyadenosine + 2 L-Methionine + Protoporphyrinogen IX | cytosol | 1.3.99.22 | WP_091238366.1 or WP_091242256.1 | -
Glutamate-1-semialdehyde aminotransferase | L-Glutamate 1-semialdehyde <-> 5-Amino-4-oxopentanoate | cytosol | 5.4.3.8 | WP_091245776.1 | -
Porphobilinogen synthase | 2 5-Amino-4-oxopentanoate -> H+ + 2 H2O + Porphobilinogen | cytosol | 4.2.1.24 | WP_091242802.1 | -
Hydroxymethylbilane synthase | H2O + 4 Porphobilinogen -> Hydroxymethylbilane + 4 Ammonium | cytosol | 4.3.1.8 | WP_091243459.1 | -
Uroporphyrinogen-III synthase | Hydroxymethylbilane -> H2O + Uroporphyrinogen III | cytosol | 4.2.1.75 | WP_091240987.1 or WP_091241267.1 | -
Uroporphyrinogen methyltransferase | 2 S-Adenosyl-L-methionine + Uroporphyrinogen III -> 2 S-Adenosyl-L-homocysteine + Dihydrosirohydrochlorin + H+ | cytosol | 2.1.1.107 | WP_091241267.1 or WP_091241272.1 | -
Sirohydrochlorin dehydrogenase (NAD) | Dihydrosirohydrochlorin + NAD+ -> H+ + NADH + Sirohydrochlorin | cytosol | 1.3.1.76 | WP_091241272.1 | -
Uroporphyrinogen decarboxylase (uroporphyrinogen III) | 4 H+ + Uroporphyrinogen III -> 4 CO2 + Coproporphyrinogen III | cytosol | 4.1.1.37 | WP_091243227.1 | -
Glutamyl-tRNA reductase | L-Glutamyl-tRNA(Glu) + H+ + NADPH -> L-Glutamate 1-semialdehyde + NADP+ + TRNA (Glu) | cytosol | 1.2.1.70 | WP_091243930.1 | -
Glutamyl-tRNA synthetase | ATP + L-Glutamate + TRNA (Glu) -> AMP + L-Glutamyl-tRNA(Glu) + Diphosphate | cytosol | 6.1.1.24 | WP_091243189.1 | -